Chloroalkane and chloroalkene degradation in unclassified Candidatus Gastranaerophilales (metagenomic species pangenome msp_1095)
Subsystem of Gut microbiome atlas model msp_1095, a genome-scale metabolic model of unclassified Candidatus Gastranaerophilales (metagenomic species pangenome msp_1095). It holds 5 reactions.
The model file names no subsystems; reactions are grouped by the subsystem or pathway that their identifiers have in BiGG, VMH, KEGG or MetaCyc, so a group may be only a fragment of its pathway.

- H2O + NAD + 2-Chloroethanal -> NADH + 2 H+ + Chloroacetic acid in the cytosol. Chloroacetaldehyde:NAD+ oxidoreductase (EC 1.2.1.3), no gene assigned.
- NAD + trans-3-Chloro-2-propene-1-ol <-> NADH + H+ + 3-Chloroallyl aldehyde in the cytosol. trans-3-Chloro-2-propene-1-ol:NAD+ oxidoreductase (EC 1.1.1.1), no gene assigned.
- H2O + 3-Chloroallyl aldehyde -> 3 H+ + trans-3-Chloroacrylic acid in the cytosol. rxn03552 (EC 1.2.1.3), no gene assigned.
- NAD + cis-3-Chloro-2-propene-1-ol <-> NADH + H+ + cis-3-Chloroallyl aldehyde in the cytosol. cis-3-Chloro-2-propene-1-ol:NAD+ oxidoreductase (EC 1.1.1.1), no gene assigned.
- H2O + cis-3-Chloroallyl aldehyde -> 3 H+ + cis-3-Chloroacrylic acid in the cytosol. rxn06890 (EC 1.2.1.3), no gene assigned.